Terpenoid backbone biosynthesis in Lactobacillus algidus CMTALT10
Subsystem of AGORA2 Lactobacillus algidus CMTALT10, a genome-scale metabolic model of Lactobacillus algidus CMTALT10, version 2.01. It holds 9 reactions and 1 gene.
Reactions are grouped by the subsystem they have in other AGORA2 strains.

1. 1-deoxy-D-xylulose 5-phosphate synthase, EC 4.1.3.37
   Glyceraldehyde 3-phosphate + H+ + Pyruvate => CO2 + 1-deoxy-D-xylulose 5-phosphate  (cytoplasm)
   MetaNetX MNXR55306

2. 1-deoxy-D-xylulose reductoisomerase, EC 1.1.1.267
   1-deoxy-D-xylulose 5-phosphate + H+ + NADPH => 2-C-methyl-D-erythritol 4-phosphate + NADP+  (cytoplasm)

3. 2-C-methyl-D-erythritol 4-phosphate cytidylyltransferase, EC 2.7.7.60
   2-C-methyl-D-erythritol 4-phosphate + CTP + H+ => 4-(cytidine 5-diphospho)-2-C-methyl-D-erythritol + Diphosphate  (cytoplasm)
   MetaNetX MNXR69431

4. 4-(cytidine 5-diphospho)-2-C-methyl-D-erythritol kinase, EC 2.7.1.148
   4-(cytidine 5-diphospho)-2-C-methyl-D-erythritol + ATP => 2-phospho-4-(cytidine 5-diphospho)-2-C-methyl-D-erythritol + ADP + H+  (cytoplasm)
   Genes: LALCM10_RS06255
   MetaNetX MNXR1102

5. 2-C-methyl-D-erythritol 2,4-cyclodiphosphate synthase, EC 4.6.1.12
   2-phospho-4-(cytidine 5-diphospho)-2-C-methyl-D-erythritol => 2-C-methyl-D-erythritol 2,4-cyclodiphosphate + CMP  (cytoplasm)
   MetaNetX MNXR3474

6. 2C-methyl-D-erythritol 2,4 cyclodiphosphate dehydratase, EC 1.17.7.1
   2-C-methyl-D-erythritol 2,4-cyclodiphosphate + NADH => 1-hydroxy-2-methyl-2-(E)-butenyl 4-diphosphate + H2O + NAD+  (cytoplasm)
   MetaNetX MNXR55700

7. 1-hydroxy-2-methyl-2-(E)-butenyl 4-diphosphate reductase (dmpp), EC 1.17.1.2
   1-hydroxy-2-methyl-2-(E)-butenyl 4-diphosphate + H+ + NADH => Dimethylallyl diphosphate + H2O + NAD+  (cytoplasm)
   MetaNetX MNXR68731

8. prenyl transferase, EC 2.5.1.30
   Farnesyl diphosphate + 4 Isopentenyl diphosphate => all-trans-Heptaprenyl diphosphate + 4 Diphosphate  (cytoplasm)

9. all-trans-Heptaprenyltransferase, EC 2.5.1.90
   all-trans-Heptaprenyl diphosphate + Isopentenyl diphosphate => all-trans-Octaprenyl diphosphate + Diphosphate  (cytoplasm)
   MetaNetX MNXR74518